Roseitalea-porphyridii (paromita98/RECONSTRUCTION-OF-GENOME-SCALE-METABOLIC-MODEL): D-galactarate degradation II
Organism: Roseitalea porphyridii
3 reactions and 10 genes.

1. galactarate hydro-lyase (5-dehydro-4-deoxy-D-glucarate-forming) (rxn03887_c0), EC 4.2.1.42
   D-Mucic acid => H2O + 5-Dehydro-4-deoxy-D-glucarate  (cytosol)

2. 5-Dehydro-4-deoxy-D-glucarate hydro-lyase (decarboxylating) (rxn01634_c0), EC 4.2.1.41
   H+ + 5-Dehydro-4-deoxy-D-glucarate => H2O + CO2 + 2,5-Dioxopentanoate  (cytosol)

3. 2,5-dioxopentanoate:NADP+ 5-oxidoreductase (rxn00196_c0), EC 1.2.1.3, 1.1.1.70
   H2O + NADP + 2,5-Dioxopentanoate <=> 2 H+ + 2-Oxoglutarate + NADPH  (cytosol)
   Genes: NZ_CP036532_1_1265319_1264015 or NZ_CP036532_1_2038252_2039673 or NZ_CP036532_1_2249264_2247795 or NZ_CP036532_1_2904994_2906442 or NZ_CP036532_1_3110084_3108684 or NZ_CP036532_1_3247791_3246301 or NZ_CP036532_1_3283739_3282312 or NZ_CP036532_1_577726_579150 or NZ_CP036532_1_674118_675515 or NZ_CP036532_1_830655_829297